EMBL GEMs Pseudorhodobacter wandonensis KCTC 23672: Nucleotides and nucleic acids
Organism: Pseudorhodobacter wandonensis KCTC 23672
7 reactions and 6 genes.
The model file names no subsystems; reactions are grouped by the subsystem or pathway that their identifiers have in BiGG, VMH, KEGG or MetaCyc, so a group may be only a fragment of its pathway.

- H2O + 3'-AMP => Adenosine + Phosphate in the cytosol. 3  nucleotidase  3  AMP (EC 3.1.3.6), encoded by WP_050522657.1.
- H2O + 3'-UMP => Phosphate + Uridine in the cytosol. 3  nucleotidase  3  UMP (EC 3.1.3.6), encoded by WP_050522657.1.
- H2O + 3'-cmp => Cytidine + Phosphate in the cytosol. 3  nucleotidase  3  cMP (EC 3.1.3.6), encoded by WP_050522657.1.
- H2O + 3'-GMP => Guanosine + Phosphate in the cytosol. 3  nucleotidase  guanosine 3  phosphate (EC 3.1.3.6), encoded by WP_050522657.1.
- ATP + N2-Formyl-N1-(5-phospho-D-ribosyl)glycinamide + L-Glutamine + H2O => ADP + 2-(Formamido)-N1-(5-phospho-D-ribosyl)acetamidine + L-Glutamate + 2 H+ + Phosphate in the cytosol. Phosphoribosylformylglycinamidine synthase (EC 6.3.5.3), encoded by WP_050522261.1 and WP_050523847.1 and WP_050523899.1.
- ATP + 2-(Formamido)-N1-(5-phospho-D-ribosyl)acetamidine => ADP + 5-amino-1-(5-phospho-D-ribosyl)imidazole + H+ + Phosphate in the cytosol. Phosphoribosylaminoimidazole synthetase (EC 6.3.3.1), encoded by WP_050523555.1.
- 2 H2O + O2 + Urate => Allantoin + CO2 + Hydrogen peroxide in the cytosol. Uricase (EC 1.7.3.3), encoded by WP_050522894.1.